Bacterial secretion system - Pseudomonas palleroniana
KEGG pathway ppae03070
Organism: Pseudomonas palleroniana (Prokaryotes > Bacteria > other Gammaproteobacteria > Pseudomonas)
Derived from the reference map by orthology, which does not show that the pathway is active here.
Class: Environmental Information Processing > Membrane transport

Genes:
LDL65_13710: TolC family outer membrane protein [K12340]
LDL65_28525: TolC family protein [K12340]
LDL65_14860: YscO family type III secretion system apparatus protein [K04056]
sctC (LDL65_14905): type III secretion system outer membrane ring subunit SctC [K03219]
sctW (LDL65_14840): type III secretion system gatekeeper subunit SctW [K04058]
sctJ (LDL65_14930): type III secretion inner membrane ring lipoprotein SctJ [K03222]
sctR (LDL65_14875): type III secretion system export apparatus subunit SctR [K03226]
sctS (LDL65_14880): type III secretion system export apparatus subunit SctS [K03227]
sctT (LDL65_14885): type III secretion system export apparatus subunit SctT [K03228]
sctU (LDL65_14890): type III secretion system export apparatus subunit SctU [K03229]
sctV (LDL65_14845): type III secretion system export apparatus subunit SctV [K03230]
LDL65_14855: FliI/YscN family ATPase [K03224; EC 7.4.2.8]
LDL65_14870: FliM/FliN family flagellar motor switch protein [K03225]
sctL (LDL65_14920): type III secretion system stator protein SctL [K03223]
gspG (LDL65_22945): type II secretion system major pseudopilin GspG [K02456]
LDL65_09820: GspE/PulE family protein [K02454; EC 7.4.2.8]
secD (LDL65_05935): protein translocase subunit SecD [K03072]
secF (LDL65_05930): protein translocase subunit SecF [K03074]
secE (LDL65_08150): preprotein translocase subunit SecE [K03073]
secG (LDL65_06820): preprotein translocase subunit SecG [K03075]
secY (LDL65_07985): preprotein translocase subunit SecY [K03076]
yajC (LDL65_05940): preprotein translocase subunit YajC [K03210]
yidC (LDL65_11130): membrane protein insertase YidC [K03217]
secA (LDL65_05230): preprotein translocase subunit SecA [K03070; EC 7.4.2.8]
ftsY (LDL65_09405): signal recognition particle-docking protein FtsY [K03110]
secB (LDL65_12930): protein-export chaperone SecB [K03071]
ffh (LDL65_05635): signal recognition particle protein [K03106; EC 3.6.5.4]
LDL65_13150: twin-arginine translocase TatA/TatE family subunit [K03116]
tatB (LDL65_13145): Sec-independent protein translocase protein TatB [K03117]
tatC (LDL65_13140): twin-arginine translocase subunit TatC [K03118]
LDL65_05060: ShlB/FhaC/HecB family hemolysin secretion/activation protein [K11017]
LDL65_05065: hemagglutinin repeat-containing protein [K11016]
LDL65_10590: type VI secretion system tip protein VgrG [K11904]
LDL65_13535: type VI secretion system tip protein VgrG [K11904]
vgrG (LDL65_20910): type VI secretion system tip protein VgrG [K11904]
LDL65_10565: type VI secretion system tube protein Hcp [K11903]
LDL65_27035: Hcp family type VI secretion system effector [K11903]
tssJ (LDL65_10540): type VI secretion system lipoprotein TssJ [K11906]
tssJ (LDL65_26980): type VI secretion system lipoprotein TssJ [K11906]
tssM (LDL65_10525): type VI secretion system membrane subunit TssM [K11891]
tssM (LDL65_26965): type VI secretion system membrane subunit TssM [K11891]
LDL65_10530: DotU family type VI secretion system protein [K11892]
icmH (LDL65_26970): type IVB secretion system protein IcmH/DotU [K11892]
tssH (LDL65_10585): type VI secretion system ATPase TssH [K11907]
LDL65_27000: AAA family ATPase [K11907]
LDL65_10510: serine/threonine-protein kinase [K11912; EC 2.7.11.1]
tagH (LDL65_10545): type VI secretion system-associated FHA domain protein TagH [K11913]
LDL65_10515: protein phosphatase 2C domain-containing protein [K11915; EC 3.1.3.16]
LDL65_26960: serine/threonine-protein phosphatase [K11915; EC 3.1.3.16]
